Organism: Marinirhabdus gelatinilytica. Proteins placed by automatic annotation (unreviewed entries).

Member: phosphatidylglycerol--prolipoprotein diacylglyceryl transferase (EC 2.5.1.145). Genes: lgt (C8D94_1011233, A0A370QLT9)
  L-cysteinyl-[prolipoprotein] + a 1,2-diacyl-sn-glycero-3-phospho-(1'-sn-glycerol) = an S-1,2-diacyl-sn-glyceryl-L-cysteinyl-[prolipoprotein] + sn-glycerol 1-phosphate + H(+) [RHEA:56712]

Pathway: lipoprotein biosynthesis (diacylglyceryl transfer) (protein modification) in Marinirhabdus gelatinilytica.
